Organism: Sphingomonas chungangi. Proteins placed by automatic annotation (unreviewed entries).

Member: glycerol-3-phosphate dehydrogenase [NAD(P)(+)] (EC 1.1.1.94); glycerol-3-phosphate dehydrogenase (NAD(+)) (EC 1.1.1.8). Genes: gpsA (HZF05_00290, A0A838L279)
  sn-glycerol 3-phosphate + NAD(+) = dihydroxyacetone phosphate + NADH + H(+) [RHEA:11092]
  sn-glycerol 3-phosphate + NADP(+) = dihydroxyacetone phosphate + NADPH + H(+) [RHEA:11096]

Pathway: glycerophospholipid metabolism (membrane lipid metabolism) in Sphingomonas chungangi.
